Glycine, serine, alanine, and threonine metabolism in Prevotella buccae D17
Subsystem of AGORA2 Prevotella buccae D17, a genome-scale metabolic model of Prevotella buccae D17, version 2.01. It holds 17 reactions and 21 genes.
Reactions are grouped by the subsystem they have in other AGORA2 strains.

- O-Acetyl-L-serine + Pyrazole ⇌ Acetate + beta-Pyrazol-1-ylalanine + proton in the cytoplasm. O3-acetyl-L-serine:pyrazole 1-(2-amino-2-carboxyethyl)transferase, encoded by WP_039858101.1.
- L-aspartate + ATP → 4-Phospho-L-aspartate + ADP in the cytoplasm. aspartate kinase, irreversible, encoded by 575611.3.1653.peg or 575611.3.459.peg.
- L-Aspartate 4-semialdehyde + Nicotinamide adenine dinucleotide phosphate + hydrogenphosphate ⇌ 4-Phospho-L-aspartate + proton + Nicotinamide adenine dinucleotide phosphate - reduced in the cytoplasm. aspartate-semialdehyde dehydrogenase (EC 1.2.1.11), encoded by 575611.3.331_2.peg. MetaNetX MNXR832.
- L-homoserine + Nicotinamide adenine dinucleotide ⇌ L-Aspartate 4-semialdehyde + proton + Nicotinamide adenine dinucleotide - reduced in the cytoplasm. homoserine dehydrogenase (NADH) (EC 1.1.1.3), encoded by 575611.3.459_1.peg. MetaNetX MNXR3044.
- L-homoserine + Nicotinamide adenine dinucleotide phosphate ⇌ L-Aspartate 4-semialdehyde + proton + Nicotinamide adenine dinucleotide phosphate - reduced in the cytoplasm. homoserine dehydrogenase (NADPH) (EC 1.1.1.3), encoded by 575611.3.459.peg. MetaNetX MNXR3045.
- ATP + L-homoserine → ADP + proton + O-phosphonato-L-homoserine(2-) in the cytoplasm. homoserine kinase (EC 2.7.1.39), encoded by 575611.3.458_7.peg. Rhea 13988; KEGG R01771; MetaNetX MNXR100737.
- Water + O-phosphonato-L-homoserine(2-) → hydrogenphosphate + L-threonine in the cytoplasm. Threonine Synthase (EC 4.2.3.1), encoded by 575611.3.457.peg. KEGG R01466; MetaNetX MNXR104846.
- L-threonine → Acetaldehyde + Glycine in the cytoplasm. Threonine aldolase, encoded by 575611.3.1784.peg.
- Glycine + proton + Lipoylprotein → S-Aminomethyldihydrolipoylprotein + Carbon dioxide in the cytoplasm. glycine-cleavage complex (EC 1.4.4.2), encoded by HMPREF0649_RS09530. MetaNetX MNXR55549.
- S-Aminomethyldihydrolipoylprotein + 5,6,7,8-Tetrahydrofolate → Dihydrolipolprotein + 5,10-Methylenetetrahydrofolate + Ammonium in the cytoplasm. glycine cleavage complex (EC 2.1.2.10), encoded by (HMPREF0649_RS09535 and HMPREF0649_RS09540) or WP_004343197.1 or HMPREF0649_RS11525. MetaNetX MNXR82977.
- Dihydrolipolprotein + Nicotinamide adenine dinucleotide → proton + Lipoylprotein + Nicotinamide adenine dinucleotide - reduced in the cytoplasm. glycine-cleavage complex (EC 1.8.1.4), encoded by HMPREF0649_RS13495 or (unknown gene and HMPREF0649_RS09535) or (HMPREF0649_RS09530 and unknown gene and HMPREF0649_RS09535). MetaNetX MNXR2572.
- L-serine + 5,6,7,8-Tetrahydrofolate ⇌ Glycine + Water + 5,10-Methylenetetrahydrofolate in the cytoplasm. Glycine Hydroxymethyltransferase, Reversible (EC 2.1.2.1), encoded by 575611.3.2054.peg. Rhea 15484; KEGG R00945; MetaNetX MNXR100142.
- Acetyl-CoA + Glycine ⇌ L-2-amino-3-oxobutanoic acid + Coenzyme A in the cytoplasm. glycine C-acetyltransferase (EC 2.3.1.29), encoded by 575611.3.1622_5.peg. MetaNetX MNXR69171.
- L-threonine → 2-Oxobutanoate + Ammonium in the cytoplasm. L-Threonine Deaminase (EC 4.3.1.19), encoded by 575611.3.328_1.peg. KEGG R00996; MetaNetX MNXR104714.
- 3-Phospho-D-glycerate + Nicotinamide adenine dinucleotide ⇌ 3-phosphonatooxypyruvate(3-) + proton + Nicotinamide adenine dinucleotide - reduced in the cytoplasm. 3-Phospho-D-glycerateNAD+ 2-oxidoreductase (EC 1.1.1.95), encoded by 575611.3.2462.peg. MetaNetX MNXR4184.
- 3-phosphonatooxypyruvate(3-) + L-glutamate → 2-Oxoglutarate + O-Phospho-L-serine in the cytoplasm. Phosphoserine Transaminase (EC 2.6.1.52), encoded by 575611.3.2463_2.peg. Rhea 14332; KEGG R04173; MetaNetX MNXR103225.
- Water + O-Phospho-L-serine → hydrogenphosphate + L-serine in the cytoplasm. Phosphoserine Phosphatase (L-Serine) (EC 3.1.3.3), encoded by 575611.3.1002_4.peg or 575611.3.2188_4.peg. Rhea 21211; KEGG R00582; MetaNetX MNXR103260.